Organism: Celeribacter persicus. Proteins placed by automatic annotation (unreviewed entries).

Sub-pathway: XMP from IMP
Step 1 of 1: IMP dehydrogenase (EC 1.1.1.205). Genes: guaB (C8N42_107147, A0A2T5HK63)
  IMP + NAD(+) + H2O = XMP + NADH + H(+) [RHEA:11708]

Pathway: XMP biosynthesis via de novo pathway (purine metabolism) in Celeribacter persicus.
